One subsystem of EMBL GEMs Pseudonocardia acaciae DSM 45401, a genome-scale metabolic model of Pseudonocardia acaciae DSM 45401: 11 reactions and 22 genes.
The model file names no subsystems; reactions are grouped by the subsystem or pathway that their identifiers have in BiGG, VMH, KEGG or MetaCyc, so a group may be only a fragment of its pathway.

- Acetate + ATP <-> Acetyl phosphate + ADP in the cytosol. Acetate kinase (EC 2.7.2.15), encoded by WP_084211528.1.
- Acetyl-CoA + Phosphate <-> Acetyl phosphate + CoA in the cytosol. Phosphotransacetylase (EC 2.3.1.8), encoded by WP_028921793.1.
- Acetate + ATP + CoA -> Acetyl-CoA + AMP + Diphosphate in the cytosol. Acetyl-CoA synthetase (EC 6.2.1.1), encoded by WP_028924393.1 or WP_028925094.1 or WP_028927178.1 or WP_028927847.1 or (WP_028927847.1 and WP_084210753.1).
- Acetaldehyde + CoA + NAD+ <-> Acetyl-CoA + H+ + NADH in the cytosol. Acetaldehyde dehydrogenase (acetylating) (EC 1.2.1.10), encoded by WP_028921263.1 or WP_028921789.1 or WP_028927527.1.
- Acetyl-CoA + 2 H+ + 2 NADH -> CoA + Ethanol + 2 NAD+ in the cytosol. Acetaldehyde dehydrogenase, encoded by WP_028921263.1 or WP_028921789.1.
- Ethanol + NAD+ <-> Acetaldehyde + H+ + NADH in the cytosol. Alcohol dehydrogenase (ethanol) (EC 1.1.1.71), encoded by WP_028920801.1 or WP_028920948.1 or WP_028921054.1 or WP_028921263.1 or WP_028921789.1 or WP_028921796.1 or WP_028922599.1 or WP_028923457.1 or WP_028927225.1 or WP_037065300.1.
- Acetaldehyde + H+ + NADH -> Ethanol + NAD+ in the cytosol. Alcohol dehydrogenase  reverse rxn  acetaldehyde   ethanol (EC 1.1.1.71), encoded by WP_028920801.1 or WP_028921054.1 or WP_028921263.1 or WP_037065300.1.
- Reduced glutathione + D-Lactaldehyde + NAD+ <-> H+ + (R)-S-Lactoylglutathione + NADH in the cytosol. D-Lactaldehyde NAD+ oxidoreductase (glutathione-formylating), encoded by WP_028920948.1 or WP_028922090.1 or WP_028923457.1.
- D-Lactate + NAD+ <-> H+ + NADH + Pyruvate in the cytosol. D-lactate dehydrogenase (EC 1.1.1.28), encoded by WP_064745337.1.
- H+ + Pyruvate -> Acetaldehyde + CO2 in the cytosol. Pyruvate decarboxylase (EC 4.1.1.1), encoded by WP_084210498.1.
- L-Lactate + 2 Ferricytochrome c -> Pyruvate + 2 Ferrocytochrome c C42H53FeN8O6S2 in the cytosol. L LACD, encoded by WP_028922422.1.

Subsystem: Pyruvate metabolism